Coenzyme metabolism > tetrahydrofolate metabolism > tetrahydrofolate (THF) interconversions > 5,10-methylene-THF reductase
Daucus carota, MapMan bin assignment (PLAZA 5.0)

Identifier: 7.5.7.4
Parent bin: Coenzyme metabolism > tetrahydrofolate metabolism > tetrahydrofolate (THF) interconversions

Genes assigned to this bin (2):
- DCAR_027487
- DCAR_005464
